NAD(+) biosynthesis in Amycolatopsis sacchari

Class: Cofactor biosynthesis. Proteins placed by automatic annotation (unreviewed entries).

Sub-pathway: iminoaspartate from L-aspartate (oxidase route)
Step 1 of 1: L-aspartate oxidase (EC 1.4.3.16). Genes: SAMN05421835_13514 (A0A1I4CHQ7)
  L-aspartate + O2 = iminosuccinate + H2O2 [RHEA:25876]

Sub-pathway: nicotinate D-ribonucleotide from nicotinate
Step 1 of 1: nicotinate phosphoribosyltransferase (EC 6.3.4.21). Genes: SAMN05421835_101174 (A0A1I3JKB6), SAMN05421835_14914 (A0A1I4DL65)
  5-phospho-alpha-D-ribose 1-diphosphate + nicotinate + ATP + H2O = nicotinate beta-D-ribonucleotide + ADP + phosphate + diphosphate [RHEA:36163]

Sub-pathway: quinolinate from L-kynurenine
Step 2 of 3: kynureninase (EC 3.7.1.3). Genes: kynU (SAMN05421835_102420, A0A1I3MPQ7)
  L-kynurenine + H2O = anthranilate + L-alanine + H(+) [RHEA:16813]
  3-hydroxy-L-kynurenine + H2O = 3-hydroxyanthranilate + L-alanine + H(+) [RHEA:25143]

Sub-pathway: nicotinate D-ribonucleotide from quinolinate
Step 1 of 1: nicotinate-nucleotide diphosphorylase (carboxylating) (EC 2.4.2.19). Genes: SAMN05421835_13515 (A0A1I4CL26)
  nicotinate beta-D-ribonucleotide + CO2 + diphosphate = quinolinate + 5-phospho-alpha-D-ribose 1-diphosphate + 2 H(+) [RHEA:12733]

Sub-pathway: deamido-NAD(+) from nicotinate D-ribonucleotide
Step 1 of 1: nicotinate-nucleotide adenylyltransferase (EC 2.7.7.18). Genes: nadD (SAMN05421835_11896, A0A1I3YNL0)
  nicotinate beta-D-ribonucleotide + ATP + H(+) = deamido-NAD(+) + diphosphate [RHEA:22860]

Sub-pathway: NAD(+) from deamido-NAD(+) (L-Gln route)
Step 1 of 1: NAD(+) synthase (glutamine-hydrolyzing) (EC 6.3.5.1). Genes: nadE (SAMN05421835_1528, A0A1I4DNC3)
  deamido-NAD(+) + L-glutamine + ATP + H2O = L-glutamate + AMP + diphosphate + NAD(+) + H(+) [RHEA:24384]

Not placed at a step:
Other members. Genes: SAMN05421835_13513 (A0A1I4CKE9)
